Valine, leucine and isoleucine degradation - Cicer arietinum (chickpea)
KEGG pathway cam00280
Organism: Cicer arietinum (chickpea) (Eukaryotes > Plants > Eudicots > Pea family)
Genes are placed on KEGG's reference pathway by orthology. The organism may not use every step.
Class: Metabolism > Amino acid metabolism

Leucine degradation, leucine => acetoacetate + acetyl-CoA (module M00036, complete in this genome):
1. L-Leucine <=> 4-Methyl-2-oxopentanoate. L-Leucine + 2-Oxoglutarate <=> 4-Methyl-2-oxopentanoate + L-Glutamate (R01090, EC 2.6.1.42). Catalysed by branched-chain amino acid aminotransferase: 101491461, 101496337, 101498090, 101498640, 101510007.
2. 4-Methyl-2-oxopentanoate + Enzyme N6-(lipoyl)lysine => [Dihydrolipoyllysine-residue (2-methylpropanoyl)transferase] S-(3-methylbutanoyl)dihydrolipoyllysine. 4-Methyl-2-oxopentanoate + Thiamin diphosphate <=> 3-Methyl-1-hydroxybutyl-ThPP + CO2 (R07601, EC 1.2.4.4). Catalysed by 2-oxoisovalerate dehydrogenase E1 component subunit alpha: 101489436, 101510488; 2-oxoisovalerate dehydrogenase E1 component subunit beta: 101489657. Then: 3-Methyl-1-hydroxybutyl-ThPP + Enzyme N6-(lipoyl)lysine <=> [Dihydrolipoyllysine-residue (2-methylpropanoyl)transferase] S-(3-methylbutanoyl)dihydrolipoyllysine + Thiamin diphosphate (R07602, EC 1.2.4.4). Catalysed by 2-oxoisovalerate dehydrogenase E1 component subunit alpha: 101489436, 101510488; 2-oxoisovalerate dehydrogenase E1 component subunit beta: 101489657.
3. [Dihydrolipoyllysine-residue (2-methylpropanoyl)transferase] S-(3-methylbutanoyl)dihydrolipoyllysine => 3-Methylbutanoyl-CoA + Enzyme N6-(dihydrolipoyl)lysine. 3-Methylbutanoyl-CoA + Enzyme N6-(dihydrolipoyl)lysine <=> CoA + [Dihydrolipoyllysine-residue (2-methylpropanoyl)transferase] S-(3-methylbutanoyl)dihydrolipoyllysine (R04097, EC 2.3.1.168). Catalysed by 2-oxoisovalerate dehydrogenase E2 component (dihydrolipoyl transacylase): 101490976.
4. Enzyme N6-(dihydrolipoyl)lysine => Enzyme N6-(lipoyl)lysine. Enzyme N6-(dihydrolipoyl)lysine + NAD+ <=> Enzyme N6-(lipoyl)lysine + NADH + H+ (R07618, EC 1.8.1.4). Catalysed by dihydrolipoyl dehydrogenase: 101489871, 101491485, 101506895.
5. From the product of step 3: 3-Methylbutanoyl-CoA => 3-Methylcrotonyl-CoA. 3-Methylbutanoyl-CoA + FAD <=> 3-Methylcrotonyl-CoA + FADH2 (R04095, EC 1.3.8.4, 1.3.8.7). Catalysed by acyl-CoA dehydrogenase: 101506672; isovaleryl-CoA dehydrogenase: 101505044.
6. 3-Methylcrotonyl-CoA => 3-Methylglutaconyl-CoA. ATP + 3-Methylcrotonyl-CoA + HCO3- <=> ADP + Orthophosphate + 3-Methylglutaconyl-CoA (R04138, EC 6.4.1.4). Catalysed by 3-methylcrotonyl-CoA carboxylase alpha subunit: 101497841; 3-methylcrotonyl-CoA carboxylase beta subunit: 101504713.
7. 3-Methylglutaconyl-CoA <=> (S)-3-Hydroxy-3-methylglutaryl-CoA. (S)-3-Hydroxy-3-methylglutaryl-CoA <=> 3-Methylglutaconyl-CoA + H2O (R02085, EC 4.2.1.18). Catalysed by methylglutaconyl-CoA hydratase: 101495172.
8. (S)-3-Hydroxy-3-methylglutaryl-CoA => Acetoacetate. (S)-3-Hydroxy-3-methylglutaryl-CoA <=> Acetyl-CoA + Acetoacetate (R01360, EC 4.1.3.4). Catalysed by hydroxymethylglutaryl-CoA lyase: 101490120, 101498562, 101499028.

Further reactions:
* 3-Methyl-2-oxobutanoic acid + Thiamin diphosphate => 2-Methyl-1-hydroxypropyl-ThPP. 3-Methyl-2-oxobutanoic acid + Thiamin diphosphate <=> 2-Methyl-1-hydroxypropyl-ThPP + CO2 (R07599, EC 1.2.4.4). Catalysed by 2-oxoisovalerate dehydrogenase E1 component subunit alpha: 101489436, 101510488; 2-oxoisovalerate dehydrogenase E1 component subunit beta: 101489657.
* 2-Methyl-1-hydroxypropyl-ThPP + Enzyme N6-(lipoyl)lysine <=> [Dihydrolipoyllysine-residue (2-methylpropanoyl)transferase] S-(2-methylpropanoyl)dihydrolipoyllysine + Thiamin diphosphate (R07600, EC 1.2.4.4). Catalysed by 2-oxoisovalerate dehydrogenase E1 component subunit alpha: 101489436, 101510488; 2-oxoisovalerate dehydrogenase E1 component subunit beta: 101489657.
* (S)-3-Methyl-2-oxopentanoic acid + Thiamin diphosphate => 2-Methyl-1-hydroxybutyl-ThPP. (S)-3-Methyl-2-oxopentanoic acid + Thiamin diphosphate <=> 2-Methyl-1-hydroxybutyl-ThPP + CO2 (R07603, EC 1.2.4.4). Catalysed by 2-oxoisovalerate dehydrogenase E1 component subunit alpha: 101489436, 101510488; 2-oxoisovalerate dehydrogenase E1 component subunit beta: 101489657.
* Enzyme N6-(lipoyl)lysine + 2-Methyl-1-hydroxybutyl-ThPP => [Dihydrolipoyllysine-residue (2-methylpropanoyl)transferase] S-(2-methylbutanoyl)dihydrolipoyllysine + Thiamin diphosphate. 2-Methyl-1-hydroxybutyl-ThPP + Enzyme N6-(lipoyl)lysine <=> [Dihydrolipoyllysine-residue (2-methylpropanoyl)transferase] S-(2-methylbutanoyl)dihydrolipoyllysine + Thiamin diphosphate (R07604, EC 1.2.4.4). Catalysed by 2-oxoisovalerate dehydrogenase E1 component subunit alpha: 101489436, 101510488; 2-oxoisovalerate dehydrogenase E1 component subunit beta: 101489657.
* [Dihydrolipoyllysine-residue (2-methylpropanoyl)transferase] S-(2-methylbutanoyl)dihydrolipoyllysine => (S)-2-Methylbutanoyl-CoA + Enzyme N6-(dihydrolipoyl)lysine. (S)-2-Methylbutanoyl-CoA + Enzyme N6-(dihydrolipoyl)lysine <=> CoA + [Dihydrolipoyllysine-residue (2-methylpropanoyl)transferase] S-(2-methylbutanoyl)dihydrolipoyllysine (R03174, EC 2.3.1.168). Catalysed by 2-oxoisovalerate dehydrogenase E2 component (dihydrolipoyl transacylase): 101490976.
* (S)-2-Methylbutanoyl-CoA => 2-Methylbut-2-enoyl-CoA. (S)-2-Methylbutanoyl-CoA + Acceptor <=> 2-Methylbut-2-enoyl-CoA + Reduced acceptor (R03172, EC 1.3.8.7). Catalysed by acyl-CoA dehydrogenase: 101506672.
* 2-Methylbut-2-enoyl-CoA => (2S,3S)-3-Hydroxy-2-methylbutanoyl-CoA. (2S,3S)-3-Hydroxy-2-methylbutanoyl-CoA <=> 2-Methylbut-2-enoyl-CoA + H2O (R04204, EC 4.2.1.17). Catalysed by enoyl-CoA hydratase: 101501633.
* 2-Methylacetoacetyl-CoA => Propanoyl-CoA + Acetyl-CoA. Propanoyl-CoA + Acetyl-CoA <=> CoA + 2-Methylacetoacetyl-CoA (R00927, EC 2.3.1.16). Catalysed by acetyl-CoA acyltransferase 1: 101494207, 101499192, 101514461.
* Acetyl-CoA <=> Acetoacetyl-CoA. 2 Acetyl-CoA <=> CoA + Acetoacetyl-CoA (R00238, EC 2.3.1.16, 2.3.1.9). Catalysed by acetyl-CoA C-acetyltransferase: 101489491, 101495161; acetyl-CoA acyltransferase 1: 101494207, 101499192, 101514461.
* Acetyl-CoA + Acetoacetyl-CoA => (S)-3-Hydroxy-3-methylglutaryl-CoA. (S)-3-Hydroxy-3-methylglutaryl-CoA + CoA <=> Acetyl-CoA + H2O + Acetoacetyl-CoA (R01978, EC 2.3.3.10). Catalysed by hydroxymethylglutaryl-CoA synthase: 101505312, 101507987.
* [Dihydrolipoyllysine-residue (2-methylpropanoyl)transferase] S-(2-methylpropanoyl)dihydrolipoyllysine => 2-Methylpropanoyl-CoA + Enzyme N6-(dihydrolipoyl)lysine. 2-Methylpropanoyl-CoA + Enzyme N6-(dihydrolipoyl)lysine <=> CoA + [Dihydrolipoyllysine-residue (2-methylpropanoyl)transferase] S-(2-methylpropanoyl)dihydrolipoyllysine (R02662, EC 2.3.1.168). Catalysed by 2-oxoisovalerate dehydrogenase E2 component (dihydrolipoyl transacylase): 101490976.
* 2-Methylpropanoyl-CoA => 2-Methylprop-2-enoyl-CoA. 2-Methylpropanoyl-CoA + Acceptor <=> 2-Methylprop-2-enoyl-CoA + Reduced acceptor (R02661, EC 1.3.8.7). Catalysed by acyl-CoA dehydrogenase: 101506672.
* 2-Methylprop-2-enoyl-CoA => (S)-3-Hydroxyisobutyryl-CoA. 2-Methylprop-2-enoyl-CoA + H2O <=> (S)-3-Hydroxyisobutyryl-CoA (R04224, EC 4.2.1.17). Catalysed by enoyl-CoA hydratase: 101501633.
* (S)-3-Hydroxyisobutyryl-CoA => (S)-3-Hydroxyisobutyrate. (S)-3-Hydroxyisobutyryl-CoA + H2O <=> CoA + (S)-3-Hydroxyisobutyrate (R05064, EC 3.1.2.4). Catalysed by 3-hydroxyisobutyryl-CoA hydrolase: 101491368, 101498073, 101502291, 101503131, 101507714.
* (S)-3-Hydroxyisobutyrate <=> (S)-Methylmalonate semialdehyde. (S)-3-Hydroxyisobutyrate + NAD+ <=> (S)-Methylmalonate semialdehyde + NADH + H+ (R05066, EC 1.1.1.31). Catalysed by 3-hydroxyisobutyrate dehydrogenase: 101513071, 101515782; 3-hydroxyisobutyrate/3-hydroxypropionate dehydrogenase: 101500780.
* (S)-Methylmalonate semialdehyde => Methylmalonate. (S)-Methylmalonate semialdehyde + NAD+ + H2O <=> Methylmalonate + NADH + H+ (R03869, EC 1.2.1.3). Catalysed by aldehyde dehydrogenase (NAD+): 101490532, 101491914, 101492709, 101497113, 101505038, 101510937, 101511680, 101511819, 101515558; aldehyde dehydrogenase family 7 member A1: 101513733.
* Methylmalonate => (R)-Methylmalonyl-CoA. Methylmalonate + CoA + ATP <=> (R)-Methylmalonyl-CoA + AMP + Diphosphate (R03383, EC 6.2.1.-). Catalysed by malonyl-CoA/methylmalonyl-CoA synthetase: 101497000, 101510623.
* 3-Methylcrotonyl-CoA <=> 3-Hydroxyisovaleryl-CoA. 3-Hydroxyisovaleryl-CoA <=> 3-Methylcrotonyl-CoA + H2O (R04137, EC 4.2.1.17). Catalysed by enoyl-CoA hydratase: 101501633.
* L-Valine <=> 3-Methyl-2-oxobutanoic acid. L-Valine + 2-Oxoglutarate <=> 3-Methyl-2-oxobutanoic acid + L-Glutamate (R01214, EC 2.6.1.42). Catalysed by branched-chain amino acid aminotransferase: 101491461, 101496337, 101498090, 101498640, 101510007.
* (R)-3-Amino-2-methylpropanoate <=> 2-Methyl-3-oxopropanoate. (R)-3-Amino-2-methylpropanoate + Pyruvate <=> 2-Methyl-3-oxopropanoate + L-Alanine (R02050, EC 2.6.1.40). Catalysed by alanine-glyoxylate transaminase / (R)-3-amino-2-methylpropionate-pyruvate transaminase: 101488709, 101493970, 101494593.
* 2-Methyl-3-oxopropanoate => Propanoyl-CoA. 2-Methyl-3-oxopropanoate + CoA + NAD+ <=> Propanoyl-CoA + CO2 + NADH + H+ (R00922, EC 1.2.1.27). Catalysed by malonate-semialdehyde dehydrogenase (acetylating) / methylmalonate-semialdehyde dehydrogenase: 101490310.
* L-Isoleucine <=> (S)-3-Methyl-2-oxopentanoic acid. L-Isoleucine + 2-Oxoglutarate <=> (S)-3-Methyl-2-oxopentanoic acid + L-Glutamate (R02199, EC 2.6.1.42). Catalysed by branched-chain amino acid aminotransferase: 101491461, 101496337, 101498090, 101498640, 101510007.

Modules complete in this genome:
* Leucine degradation, leucine => acetoacetate + acetyl-CoA (M00036)
